Complex: Predicted complex FADS1-UQCC1-UQCC2
Organism: Homo sapiens
Complex Portal accession: CPX-10895

Components:
- FADS1 (Acyl-CoA (8-3)-desaturase, UniProt O60427)
- UQCC2 (Ubiquinol-cytochrome c reductase complex assembly factor 2, UniProt Q9BRT2)
- UQCC1 (Ubiquinol-cytochrome c reductase complex assembly factor 1, UniProt Q9NVA1)

hu.MAP: huMAP3_01233.1
Evidence: machine learning method evidence used in automatic assertion (ECO:0008004)